Ubiquinone biosynthesis in Sphingomonas guangdongensis

Class: Cofactor biosynthesis. Proteins placed by automatic annotation (unreviewed entries).

Member: 4-hydroxybenzoate polyprenyltransferase (EC 2.5.1.39). Genes: ubiA (SAMN06297144_1831, A0A285QXT9)
  all-trans-octaprenyl diphosphate + 4-hydroxybenzoate = 4-hydroxy-3-(all-trans-octaprenyl)benzoate + diphosphate [RHEA:27782]
Member: 2-methoxy-6-polyprenyl-1,4-benzoquinol methylase (EC 2.1.1.201); demethylmenaquinone methyltransferase (EC 2.1.1.163). Genes: ubiE (SAMN06297144_0487, A0A285QCY6)
  a 2-methoxy-6-(all-trans-polyprenyl)benzene-1,4-diol + S-adenosyl-L-methionine = a 5-methoxy-2-methyl-3-(all-trans-polyprenyl)benzene-1,4-diol + S-adenosyl-L-homocysteine + H(+) [RHEA:28286]
  a 2-demethylmenaquinol + S-adenosyl-L-methionine = a menaquinol + S-adenosyl-L-homocysteine + H(+) [RHEA:42640]
Member: 3-demethylubiquinol 3-O-methyltransferase (EC 2.1.1.64); 2-polyprenyl-6-hydroxyphenol methylase (EC 2.1.1.222). Genes: ubiG (SAMN06297144_1108, A0A285QKD5)
  a 3-demethylubiquinol + S-adenosyl-L-methionine = a ubiquinol + S-adenosyl-L-homocysteine + H(+) [RHEA:44380]
  a 3-(all-trans-polyprenyl)benzene-1,2-diol + S-adenosyl-L-methionine = a 2-methoxy-6-(all-trans-polyprenyl)phenol + S-adenosyl-L-homocysteine + H(+) [RHEA:31411]
Member: 3-demethoxyubiquinol 3-hydroxylase (EC 1.14.99.60). Genes: coq7 (SAMN06297144_0832, A0A285QDR9)
  a 5-methoxy-2-methyl-3-(all-trans-polyprenyl)benzene-1,4-diol + AH2 + O2 = a 3-demethylubiquinol + A + H2O [RHEA:50908]
Other members. Genes: SAMN06297144_0488 (A0A285QBY3), SAMN06297144_1041 (A0A285QEX6)
